Lycopene catabolism

Organism: Musa acuminata
Source: Plant Reactome R-MAC-9609352; GO: lycopene catabolic process (GO:1901176)

Inferred computationally, by protein orthology, from the curated rice pathway; names of forms and residue numbers follow that pathway's proteins.

Parent pathway: Secondary metabolism

Steps (the source gives no order):

Step 1. 4,8,13-trimethylhexadeca-heptaenedial biosynthesis from lycopene
Reaction: trans-lycopene + O2 -> pseudoionone + 4,8,13-trimethylhexadeca-heptaenedial
Location: plastid stroma
Where:
  trans-lycopene = lycopene

Step 2. 4,9,13-trimethyltetradeca-2,4,6,8,10,12-hexaene-1,14-dial biosynthesis from lycopene
Reaction: trans-lycopene + O2 -> pseudoionone + 4,9,13-trimethyltetradeca-2,4,6,8,10,12-hexaene-1,14-dial
Location: plastid stroma

Step 3. 4,9-dimethyldodeca-2,4,6,8,10-pentaene-1,12-dial biosynthesis from lycopene
Reaction: trans-lycopene + O2 -> pseudoionone + 4,9-dimethyldodeca-2,4,6,8,10-pentaene-1,12-dial
Location: plastid stroma
Catalysed by: Ma03_g30980 [cytosol], carotenoid dioxygenase activity
Where:
  4,9-dimethyldodeca-2,4,6,8,10-pentaene-1,12-dial = 4,9-dimethyldodeca-2,4,6,8,10-pentaenedial

Participating genes (1): Ma03_g30980